Organism: Punica granatum
Source: MapMan bin assignment (PLAZA 5.0)

Genes assigned to this bin (4):
PGR042G3551 PGR102G1616 PGR119G1985 PGR031G2060

MapMan bin: Solute transport > carrier-mediated transport > DMT superfamily > NST-TPT group > nucleotide sugar transporter (UTR1/5)
Identifier: 24.2.1.1.5
Parent bin: Solute transport > carrier-mediated transport > DMT superfamily > NST-TPT group
